D-glycero-D-manno-heptose 7-phosphate biosynthesis in Desulfoglaeba alkanexedens ALDC

Class: Carbohydrate biosynthesis. Proteins placed by automatic annotation (unreviewed entries).

Sub-pathway: D-glycero-alpha-D-manno-heptose 7-phosphate and D-glycero-beta-D-manno-heptose 7-phosphate from sedoheptulose 7-phosphate
Step 1 of 1: D-sedoheptulose-7-phosphate isomerase (EC 5.3.1.28). Genes: gmhA (FDQ92_10300, A0A4P8L3S5)
  2 D-sedoheptulose 7-phosphate = D-glycero-alpha-D-manno-heptose 7-phosphate + D-glycero-beta-D-manno-heptose 7-phosphate [RHEA:27489]
